AGORA2 Stenotrophomonas maltophilia ATCC 19867: Phenylalanine metabolism
Organism: Stenotrophomonas maltophilia ATCC 19867
21 reactions and 28 genes.

- D-Erythrose 4-phosphate + H2O + Phosphoenolpyruvate => 2-Dehydro-3-deoxy-D-arabino-heptonate 7-phosphate + phosphate in the cytosol. 3-deoxy-D-arabino-heptulosonate 7-phosphate synthetase (EC 4.1.2.15), encoded by G370_RS0111915 and G370_RS0104700 and unknown gene. MetaNetX MNXR1486.
- 2-Dehydro-3-deoxy-D-arabino-heptonate 7-phosphate => 3-Dehydroquinate + phosphate in the cytosol. 3-dehydroquinate synthase (EC 4.2.3.4), encoded by aroB [G370_RS0107590] or aroB [WP_019660052.1]. MetaNetX MNXR1594.
- 3-Dehydroquinate => 3-Dehydroshikimate + H2O in the cytosol. 3-dehydroquinate dehydratase, irreversible (EC 4.2.1.10), encoded by aroD [G370_RS0114680] or aroQ [G370_RS0112040] or (aroQ [WP_019660823.1] or G370_RS0118280 or G370_RS0118280 [WP_004153636.1]). MetaNetX MNXR55233.
- 3-Dehydroshikimate => Protocatechuate + H2O in the cytosol. 3-Dehydroshikimate hydro-lyase (EC 4.2.1.118), encoded by G370_RS0114670. MetaNetX MNXR68718.
- 3-Dehydroshikimate + H+ + NADPH <=> NADP+ + Shikimate in the cytosol. shikimate dehydrogenase (EC 1.1.1.25), encoded by aroE [G370_RS0116935]. MetaNetX MNXR55917.
- ATP + Shikimate => ADP + H+ + Shikimate 5-phosphate in the cytosol. shikimate kinase (EC 2.7.1.71), encoded by 1279018.3.2807_1.peg. MetaNetX MNXR4842.
- Phosphoenolpyruvate + Shikimate 5-phosphate <=> 5-O-(1-Carboxyvinyl)-3-phosphoshikimate + phosphate in the cytosol. 3-phosphoshikimate 1-carboxyvinyltransferase (EC 2.5.1.19), encoded by 1279018.3.1658.peg. MetaNetX MNXR4464.
- 5-O-(1-Carboxyvinyl)-3-phosphoshikimate => chorismate + phosphate in the cytosol. chorismate synthase (EC 4.2.3.5), encoded by 1279018.3.1974_9.peg. MetaNetX MNXR1160.
- chorismate => Prephenate in the cytosol. chorismate mutase (EC 5.4.99.5), encoded by 1279018.3.1659_10_13.peg. MetaNetX MNXR1159.
- L-Arogenate + Oxaloacetate <=> L-aspartate + Prephenate in the cytosol. L-arogenate:2-oxoglutarate aminotransferase (EC 2.6.1.57), encoded by 1279018.3.1073_20.peg or 1279018.3.1695_19.peg or 1279018.3.3727_21.peg or 1279018.3.405_21.peg or 1279018.3.605_21.peg or 1279018.3.608_21.peg. MetaNetX MNXR8691.
- H+ + Prephenate => CO2 + H2O + keto-phenylpyruvate in the cytosol. prephenate dehydratase (EC 4.2.1.51), encoded by 1279018.3.1659_10_13.peg. MetaNetX MNXR4404.
- 2-Oxoglutarate + L-phenylalanine <=> L-glutamate + keto-phenylpyruvate in the cytosol. Phenylalanine Transaminase (EC 2.6.1.1, 2.6.1.42, 2.6.1.5, 2.6.1.57, 2.6.1.58, 2.6.1.9), encoded by 1279018.3.1073_20.peg or 1279018.3.1695_19.peg or 1279018.3.3727_21.peg or 1279018.3.405_21.peg or 1279018.3.605_21.peg or 1279018.3.608_21.peg. Rhea 25155; KEGG R00694; MetaNetX MNXR102631.
- 2 L-dopa + 2 2-Oxoglutarate <=> 2 3-(4-hydroxyphenyl)pyruvate + 2 L-glutamate + O2 in the cytosol. 3,4-Dihydroxy-L-phenylalanine:2-oxoglutarate aminotransferase, encoded by serC [WP_019660327.1].
- O2 + keto-phenylpyruvate => 2-Hydroxyphenylacetate + CO2 in the cytosol. Phenylpyruvate:Oxygen Oxidoreductase (Hydroxylating, Decarboxylating) (EC 1.13.11.27), encoded by (hppD [G370_RS0116150] or WP_032955479.1) or (WP_032955479.1 or hppD [G370_RS0116150]). Rhea 31110; KEGG R01372; MetaNetX MNXR103126.
- H2O + 2-Oxopent-4-enoate => 4-Hydroxy-2-oxopentanoate in the cytosol. 2-oxopent-4-enoate hydratase (EC 4.2.1.80), encoded by G370_RS0100445. MetaNetX MNXR69594.
- O2 + L-phenylalanine + 5,6,7,8-tetrahydrobiopterin => 6,7-dihydrobiopterin + H2O + L-tyrosine in the cytosol. L-Phenylalanine,tetrahydrobiopterin:oxygen oxidoreductase (EC 1.14.16.1), encoded by phhA [G370_RS0100495]. MetaNetX MNXR83662.
- CO2 + H2O + Phenylphosphate <=> 4-hydroxybenzoate + 2 H+ + phosphate in the cytosol. Phenolic phosphate Hydrolase, encoded by G370_RS0118215 [WP_019661873.1].
- O2 + L-phenylalanine + 5,6,7,8-tetrahydrobiopterin => 4a-hydroxytetrahydrobiopterin + L-tyrosine in the cytosol. L-Phenylalanine, Tetrahydrobiopterin:Oxygen Oxidoreductase (4-Hydroxylating), encoded by phhA [G370_RS0100495]. Rhea 15904; KEGG R01518; MetaNetX MNXR102633.
- H+ + L-phenylalanine => CO2 + 2-phenylethanamine in the cytosol. L-Phenylalanine Carboxy-Lyase (EC 4.1.1.28, 4.1.1.53), encoded by ppc [G370_RS0113555] or ppc [WP_019661089.1]. Rhea 19720; KEGG R00699; MetaNetX MNXR102650.
- L-phenylalanine <=> trans-Cinnamate + Ammonium in the cytosol. L-Phenylalanine ammonia-lyase, encoded by hutH [G370_RS0109205] or G370_RS0117235 [WP_019661711.1] or hutH [WP_019660335.1].
- Pyrroloquinoline-quinone + Quinate => 3-Dehydroquinate + Reduced pyrroloquinoline-quinone in the cytosol. Quinate:pyrroloquinoline-quinone 5-oxidoreductase (EC 1.1.99.25), encoded by G370_RS0114735. MetaNetX MNXR84091.